MapMan bin: Nucleotide metabolism > purines > extracellular ATP > apyrase (APY)
Species: Schrenkiella parvula
Database: MapMan bin assignment (PLAZA 5.0)
Identifier: 6.1.6.2
Parent bin: Nucleotide metabolism > purines > extracellular ATP

Genes assigned to this bin (4):
Sp2g14010, Sp1g12580, Sp1g12600, Sp1g12590
